Fatty Acid Degradation in Nocardia araoensis NBRC 100135
Subsystem of 1206722.4 (emmamglass/ProbioticsAndWomensHealth), a genome-scale metabolic model of Nocardia araoensis NBRC 100135. It holds 12 reactions and 103 genes.
The model file names no subsystems; reactions are grouped by the subsystem or pathway that their identifiers have in BiGG, VMH, KEGG or MetaCyc, so a group may be only a fragment of its pathway.
Identifiers like rha:RHA1_ro10306 are KEGG genes, often of other species, which seem to stand in for this genome's matching genes.

1. Butanoyl-CoA:oxygen 2-oxidoreductase, EC 1.3.3.6, 1.3.8.1, 1.3.99.-
   Butyryl-CoA + FAD <=> Crotonyl-CoA + FADH2  (cytosol)
   Genes: rha:RHA1_ro10306 or reh:H16_B0752 or rpa:RPA1709 or boz:DBV39_08730 or nbr:O3I_000075 or nbr:O3I_002490 or rop:ROP_17800 or vil:CFK37_07720 or gps:C427_1949 or rhq:IM25_05970 or mhd:Marky_0040 or nbr:O3I_030570 or rpc:RPC_2197 or bmb:BruAb1_1314 or tfr:BR63_17730 or fre:Franean1_4497 or rpa:RPA1710 or nfr:ERS450000_01534 or nah:F5544_42430 or cdo:CDOO_09020 or hsl:OE_2710F or nfr:ERS450000_01859 or ctc:CTC_01387 or psee:FRP1_20730 or ncy:NOCYR_3731 or ncy:NOCYR_2558 or rha:RHA1_ro05756 or nah:F5544_21005 or nah:F5544_20640 or noz:DMB37_38085 or nfr:ERS450000_05563 or psey:GU243_03785 or rpa:RPA4798 or cst:CLOST_1135 or actw:F7P10_09485 or bbet:F8237_09150 or rpe:RPE_3823 or noz:DMB37_12960

2. Probable Enoyl-Coa Hydratase/Isomerase, EC 4.2.1.-, 4.2.1.17, 4.2.1.55
   H2O + Crotonyl-CoA <=> (S)-3-Hydroxybutyryl-CoA  (cytosol)
   Genes: nfr:ERS450000_03402 or rpy:Y013_22450 or noz:DMB37_01520 or nfa:NFA_5100 or noz:DMB37_11080 or noz:DMB37_08250 or dex:HWD60_13890 or nno:NONO_c40380 or nsl:BOX37_18305 or nfr:ERS450000_03754 or ncy:NOCYR_4431 or noz:DMB37_23085 or noz:DMB37_19370 or nfr:ERS450000_04545 or nfa:NFA_2860 or hbe:BEI_1077 or ncy:NOCYR_2331 or noz:DMB37_27000 or dbr:Deba_0530 or ncy:NOCYR_0541 or nod:FOH10_01020 or noz:DMB37_27015 or cwo:Cwoe_3837 or nfr:ERS450000_03436 or rhs:A3Q41_01158

3. Long-Chain-3-Hydroxyacyl-Coa Dehydrogenase, EC 1.1.1.211, 1.1.1.35
   NAD + (S)-3-Hydroxybutyryl-CoA <=> NADH + H+ + Acetoacetyl-CoA  (cytosol)
   Genes: cbw:RR42_s3042 or nfa:NFA_2860 or ssan:NX02_02550

4. Acetyl-Coa C-Acyltransferase, Putative / 3-Ketoacyl-Coa Thiolase, Putative, EC 2.3.1.9
   2 Acetyl-CoA <=> Acetoacetyl-CoA + CoA  (cytosol)
   Genes: nno:NONO_c37230 or noz:DMB37_15160 or nbr:O3I_040660 or ncy:NOCYR_0518 or reh:H16_A2148 or noz:DMB37_23765 or noz:DMB37_19375 or dal:Dalk_4047 or nfr:ERS450000_03036 or nbr:O3I_002885 or nfa:NFA_2850 or cef:CE0731 or nod:FOH10_12970

5. (S)-3-Hydroxybutanoyl-CoA 3-epimerase, EC 5.1.2.3
   (S)-3-Hydroxybutyryl-CoA <=> (R)-3-Hydroxybutanoyl-CoA  (cytosol)
   Genes: nfa:NFA_2860

6. Glutaryl-CoA:(acceptor) 2,3-oxidoreductase (decarboxylating), EC 1.3.99.7
   FAD + H+ + Glutaryl-CoA <=> CO2 + Crotonyl-CoA + FADH2  (cytosol)
   Genes: nbr:O3I_036465

7. Lauroyl-CoA:(acceptor) 2,3-oxidoreductase, EC 1.3.3.6, 1.3.99.-, 1.3.99.13
   (2E)-Dodecenoyl-CoA + FADH2 => Lauroyl-CoA + FAD  (cytosol)
   Genes: rha:RHA1_ro10306 or rpa:RPA1709 or boz:DBV39_08730 or nbr:O3I_000075 or nbr:O3I_002490 or rop:ROP_17800 or rhq:IM25_05970 or mhd:Marky_0040 or nbr:O3I_030570 or rpc:RPC_2197 or fre:Franean1_4497 or rpa:RPA1710 or nfr:ERS450000_01534 or nah:F5544_42430 or cdo:CDOO_09020 or hsl:OE_2710F or nfr:ERS450000_01859 or psee:FRP1_20730 or ncy:NOCYR_3731 or ncy:NOCYR_2558 or rha:RHA1_ro05756 or nah:F5544_21005 or nah:F5544_20640 or noz:DMB37_38085 or nfr:ERS450000_05563 or psey:GU243_03785 or rpa:RPA4798 or actw:F7P10_09485 or bbet:F8237_09150 or rpe:RPE_3823 or noz:DMB37_12960

8. Octanoyl-CoA:oxygen 2-oxidoreductase, EC 1.3.3.6, 1.3.99.-, 1.3.99.13
   (2E)-Octenoyl-CoA + FADH2 => Octanoyl-CoA + FAD  (cytosol)
   Genes: rha:RHA1_ro10306 or rpa:RPA1709 or boz:DBV39_08730 or nbr:O3I_000075 or nbr:O3I_002490 or rop:ROP_17800 or rhq:IM25_05970 or mhd:Marky_0040 or nbr:O3I_030570 or rpc:RPC_2197 or fre:Franean1_4497 or rpa:RPA1710 or nfr:ERS450000_01534 or nah:F5544_42430 or cdo:CDOO_09020 or hsl:OE_2710F or nfr:ERS450000_01859 or psee:FRP1_20730 or ncy:NOCYR_3731 or ncy:NOCYR_2558 or rha:RHA1_ro05756 or nah:F5544_21005 or nah:F5544_20640 or noz:DMB37_38085 or nfr:ERS450000_05563 or psey:GU243_03785 or rpa:RPA4798 or actw:F7P10_09485 or bbet:F8237_09150 or rpe:RPE_3823 or noz:DMB37_12960

9. Decanoyl-CoA:(acceptor) 2,3-oxidoreductase, EC 1.3.3.6, 1.3.99.-, 1.3.99.13
   (2E)-Decenoyl-CoA + FADH2 => Decanoyl-CoA + FAD  (cytosol)
   Genes: rha:RHA1_ro10306 or rpa:RPA1709 or boz:DBV39_08730 or nbr:O3I_000075 or nbr:O3I_002490 or rop:ROP_17800 or rhq:IM25_05970 or mhd:Marky_0040 or nbr:O3I_030570 or rpc:RPC_2197 or fre:Franean1_4497 or rpa:RPA1710 or nfr:ERS450000_01534 or nah:F5544_42430 or cdo:CDOO_09020 or hsl:OE_2710F or nfr:ERS450000_01859 or psee:FRP1_20730 or ncy:NOCYR_3731 or ncy:NOCYR_2558 or rha:RHA1_ro05756 or nah:F5544_21005 or nah:F5544_20640 or noz:DMB37_38085 or nfr:ERS450000_05563 or psey:GU243_03785 or rpa:RPA4798 or actw:F7P10_09485 or bbet:F8237_09150 or rpe:RPE_3823 or noz:DMB37_12960

10. primary_alcohol:NAD+ oxidoreductase, EC 1.1.1.1, 1.1.1.71
   1-Alcohol + NAD <=> RCHO + NADH + H+  (cytosol)
   Genes: paus:NCTC13651_01146 or hya:HY04AAS1_1631 or ncv:NCAV_1789 or msm:MSMEG_6616 or dga:DEGR_32970 or bxe:Bxe_C1266 or nog:GKE62_13780 or nfa:NFA_35620 or btk:BT9727_0165 or bts:Btus_1061 or noz:DMB37_13060 or trb:HB776_18375 or gob:Gobs_1778 or nah:F5544_20310 or lbj:LBJ_2359 or nad:NCTC11293_02548 or nfa:NFA_38820

11. Aldehyde:NAD+ oxidoreductase, EC 1.2.1.3, 1.2.1.5
   H2O + NAD + RCHO <=> Fatty acid + NADH + 2 H+  (cytosol)
   Genes: noz:DMB37_00275 or noz:DMB37_19735 or sfi:SFUL_1909 or noz:DMB37_26655 or sld:T261_0279

12. cis,cis-3,6-Dodecadienoyl-CoA delta3-cis-delta2-trans-isomerase, EC 5.3.3.8
   cis,cis-3,6-Dodecadienoyl-CoA <=> trans,cis-Lauro-2,6-dienoyl-CoA  (cytosol)
   Genes: noz:DMB37_01555 or nah:F5544_06525

Genes: rha:RHA1_ro10306, reh:H16_B0752, rpa:RPA1709, boz:DBV39_08730, nbr:O3I_000075, nbr:O3I_002490, rop:ROP_17800, vil:CFK37_07720, gps:C427_1949, rhq:IM25_05970, mhd:Marky_0040, nbr:O3I_030570, rpc:RPC_2197, bmb:BruAb1_1314, tfr:BR63_17730, fre:Franean1_4497, rpa:RPA1710, nfr:ERS450000_01534, nah:F5544_42430, cdo:CDOO_09020, hsl:OE_2710F, nfr:ERS450000_01859, ctc:CTC_01387, psee:FRP1_20730, ncy:NOCYR_3731, ncy:NOCYR_2558, rha:RHA1_ro05756, nah:F5544_21005, nah:F5544_20640, noz:DMB37_38085, nfr:ERS450000_05563, psey:GU243_03785, rpa:RPA4798, cst:CLOST_1135, actw:F7P10_09485, bbet:F8237_09150, rpe:RPE_3823, noz:DMB37_12960, paus:NCTC13651_01146, hya:HY04AAS1_1631, ncv:NCAV_1789, msm:MSMEG_6616, dga:DEGR_32970, bxe:Bxe_C1266, nog:GKE62_13780, nfa:NFA_35620, btk:BT9727_0165, bts:Btus_1061, noz:DMB37_13060, trb:HB776_18375, gob:Gobs_1778, nah:F5544_20310, lbj:LBJ_2359, nad:NCTC11293_02548, nfa:NFA_38820, nfr:ERS450000_03402, rpy:Y013_22450, noz:DMB37_01520, nfa:NFA_5100, noz:DMB37_11080, noz:DMB37_08250, dex:HWD60_13890, nno:NONO_c40380, nsl:BOX37_18305, nfr:ERS450000_03754, ncy:NOCYR_4431, noz:DMB37_23085, noz:DMB37_19370, nfr:ERS450000_04545, nfa:NFA_2860, hbe:BEI_1077, ncy:NOCYR_2331, noz:DMB37_27000, dbr:Deba_0530, ncy:NOCYR_0541, nod:FOH10_01020, noz:DMB37_27015, cwo:Cwoe_3837, nfr:ERS450000_03436, rhs:A3Q41_01158, noz:DMB37_00275, noz:DMB37_19735, sfi:SFUL_1909, noz:DMB37_26655, sld:T261_0279, nno:NONO_c37230, noz:DMB37_15160, nbr:O3I_040660, ncy:NOCYR_0518, reh:H16_A2148, noz:DMB37_23765, noz:DMB37_19375, dal:Dalk_4047, nfr:ERS450000_03036, nbr:O3I_002885, nfa:NFA_2850, cef:CE0731, nod:FOH10_12970, cbw:RR42_s3042, ssan:NX02_02550, nbr:O3I_036465, noz:DMB37_01555, nah:F5544_06525